Cholesterol metabolism in Clostridium methoxybenzovorans SR3
Subsystem of AGORA2 Clostridium methoxybenzovorans SR3, a genome-scale metabolic model of Clostridium methoxybenzovorans SR3, version 2.01. It holds 3 reactions and 4 genes.

1. Dimethylallyltranstransferase, EC 2.5.1.1
   Dimethylallyl diphosphate + Isopentenyl diphosphate => Geranyl diphosphate + Diphosphate  (cytosol)
   Genes: unknown genes and g.209093.CDS.5369 and g.209093.CDS.368
   Rhea 22411; KEGG R01658; MetaNetX MNXR97512

2. Geranyltranstransferase, EC 2.5.1.10
   Geranyl diphosphate + Isopentenyl diphosphate => Farnesyl diphosphate + Diphosphate  (cytosol)
   Genes: g.209093.CDS.5369 and g.209093.CDS.368 and unknown genes
   Rhea 19364; KEGG R02003; MetaNetX MNXR99634

3. Farnesyltranstransferase, EC 2.5.1.29
   Farnesyl diphosphate + Isopentenyl diphosphate => 2-trans,6-trans,10-trans-geranylgeranyl diphosphate(3-) + Diphosphate  (cytosol)
   Genes: g.209093.CDS.5369 or (g.209093.CDS.3688 or g.209093.CDS.5869)
   MetaNetX MNXR55435